A KEGG organism pathway
Organism: Luteibacter rhizovicinus DSM 16549 (Prokaryotes > Bacteria > other Gammaproteobacteria > Luteibacter)
Genes are placed on KEGG's reference pathway by orthology. The organism may not use every step.

## Reactions
* Phosphatidylcholine <=> Arachidonate. Phosphatidylcholine + H2O <=> 1-Acyl-sn-glycero-3-phosphocholine + Arachidonate (R01317, EC 3.1.1.4). Catalysed by phospholipase A1/A2: BJI69_00585.
* Leukotriene A4 => Leukotriene B4. Leukotriene A4 + H2O <=> Leukotriene B4 (R03057, EC 3.3.2.6). Catalysed by leukotriene-A4 hydrolase: BJI69_05525.

Name of this pathway: Arachidonic acid metabolism - Luteibacter rhizovicinus DSM 16549
KEGG pathway lrz00590
Class: Metabolism > Lipid metabolism
